Taurine biosynthesis in Bos indicus x Bos taurus

Class: Organosulfur biosynthesis. Proteins placed by automatic annotation (unreviewed entries).

Sub-pathway: hypotaurine from L-cysteine
Step 1 of 2: cysteine dioxygenase (EC 1.13.11.20). Genes: ENSBIXG00000001524.1 (A0A4W2C826)
  L-cysteine + O2 = 3-sulfino-L-alanine + H(+) [RHEA:20441]
